A KEGG organism pathway
Organism: Cronobacter turicensis (Prokaryotes > Bacteria > Enterobacteria > Cronobacter)
Genes are placed on KEGG's reference pathway by orthology. The organism may not use every step.

Reaction sequence 1:
(1) alpha-D-Glucose => alpha-D-Glucose 6-phosphate. ATP + alpha-D-Glucose <=> ADP + alpha-D-Glucose 6-phosphate (R01786, EC 2.7.1.2). Catalysed by glucokinase: glk (CTU_29960).
(2) alpha-D-Glucose 6-phosphate <=> D-Fructose 6-phosphate (R13199, EC 5.3.1.9). Catalysed by glucose-6-phosphate isomerase: pgi (CTU_37890).
(3) D-Fructose 6-phosphate => D-Fructose 1,6-bisphosphate. ATP + D-Fructose 6-phosphate <=> ADP + D-Fructose 1,6-bisphosphate (R00756, EC 2.7.1.11). Catalysed by 6-phosphofructokinase 1: pfkA (CTU_41100); 6-phosphofructokinase 2: pfkB (CTU_18360).
(4) D-Fructose 1,6-bisphosphate <=> Glycerone phosphate + D-Glyceraldehyde 3-phosphate (R01068, EC 4.1.2.13). Catalysed by fructose-bisphosphate aldolase, class II: fbaA (CTU_34680); fructose-bisphosphate aldolase, class I: fbaB (CTU_27780).
(5) Glycerone phosphate <=> D-Glyceraldehyde 3-phosphate. D-Glyceraldehyde 3-phosphate <=> Glycerone phosphate (R01015, EC 5.3.1.1). Catalysed by triosephosphate isomerase (TIM): tpiA (CTU_01220).
(6) D-Glyceraldehyde 3-phosphate <=> 3-Phospho-D-glyceroyl phosphate. D-Glyceraldehyde 3-phosphate + Orthophosphate + NAD+ <=> 3-Phospho-D-glyceroyl phosphate + NADH + H+ (R01061, EC 1.2.1.12). Catalysed by glyceraldehyde 3-phosphate dehydrogenase (phosphorylating): gap1 (CTU_08800), gapA (CTU_18030).
(7) 3-Phospho-D-glyceroyl phosphate <=> 3-Phospho-D-glycerate. ATP + 3-Phospho-D-glycerate <=> ADP + 3-Phospho-D-glyceroyl phosphate (R01512, EC 2.7.2.3). Catalysed by phosphoglycerate kinase: pgk (CTU_34690).
(8) 3-Phospho-D-glycerate <=> 2-Phospho-D-glycerate. 2-Phospho-D-glycerate <=> 3-Phospho-D-glycerate (R01518, EC 5.4.2.11, 5.4.2.12). Catalysed by 2,3-bisphosphoglycerate-dependent phosphoglycerate mutase: gpmA (CTU_13550); 2,3-bisphosphoglycerate-independent phosphoglycerate mutase: gpmI (CTU_41210); 2,3-bisphosphoglycerate-dependent phosphoglycerate mutase: gpmB (CTU_06210).
(9) 2-Phospho-D-glycerate <=> Phosphoenolpyruvate. 2-Phospho-D-glycerate <=> Phosphoenolpyruvate + H2O (R00658, EC 4.2.1.11). Catalysed by enolase 1/2/3: eno (CTU_33400).
(10) Phosphoenolpyruvate => Pyruvate. ATP + Pyruvate <=> ADP + Phosphoenolpyruvate (R00200, EC 2.7.1.40). Catalysed by pyruvate kinase: pykF (CTU_18790), pykA (CTU_25370).

Reaction sequence 2:
(1) Oxaloacetate => Phosphoenolpyruvate. ATP + Oxaloacetate <=> ADP + Phosphoenolpyruvate + CO2 (R00341, EC 4.1.1.49). Catalysed by phosphoenolpyruvate carboxykinase (ATP): pckA (CTU_39120).
(2) Phosphoenolpyruvate <=> 2-Phospho-D-glycerate. Reaction R00658 (eno), as in step 9 of reaction sequence 1.
(3) 2-Phospho-D-glycerate <=> 3-Phospho-D-glycerate. Reaction R01518 (gpmA, gpmI, gpmB), as in step 8 of reaction sequence 1.
(4) 3-Phospho-D-glycerate <=> 3-Phospho-D-glyceroyl phosphate. Reaction R01512 (pgk), as in step 7 of reaction sequence 1.
(5) 3-Phospho-D-glyceroyl phosphate <=> D-Glyceraldehyde 3-phosphate. Reaction R01061 (gap1, gapA), as in step 6 of reaction sequence 1.
(6) D-Glyceraldehyde 3-phosphate <=> Glycerone phosphate. Reaction R01015 (tpiA), as in step 5 of reaction sequence 1.
(7) Glycerone phosphate + D-Glyceraldehyde 3-phosphate <=> D-Fructose 1,6-bisphosphate. Reaction R01068 (fbaA, fbaB), as in step 4 of reaction sequence 1.
(8) D-Fructose 1,6-bisphosphate => D-Fructose 6-phosphate. D-Fructose 1,6-bisphosphate + H2O <=> D-Fructose 6-phosphate + Orthophosphate (R00762, EC 3.1.3.11). Catalysed by fructose-1,6-bisphosphatase II: glpX (CTU_01260); fructose-1,6-bisphosphatase I: p (CTU_36260).

Reaction sequence 3:
(1) Pyruvate + Thiamin diphosphate => 2-(alpha-Hydroxyethyl)thiamine diphosphate. Pyruvate + Thiamin diphosphate <=> 2-(alpha-Hydroxyethyl)thiamine diphosphate + CO2 (R00014, EC 1.2.4.1). Catalysed by pyruvate dehydrogenase E1 component: aceE (CTU_07490).
(2) 2-(alpha-Hydroxyethyl)thiamine diphosphate + Enzyme N6-(lipoyl)lysine <=> [Dihydrolipoyllysine-residue acetyltransferase] S-acetyldihydrolipoyllysine + Thiamin diphosphate (R03270, EC 1.2.4.1). Catalysed by pyruvate dehydrogenase E1 component: aceE.
(3) [Dihydrolipoyllysine-residue acetyltransferase] S-acetyldihydrolipoyllysine <=> Acetyl-CoA + Enzyme N6-(dihydrolipoyl)lysine. Acetyl-CoA + Enzyme N6-(dihydrolipoyl)lysine <=> CoA + [Dihydrolipoyllysine-residue acetyltransferase] S-acetyldihydrolipoyllysine (R02569, EC 2.3.1.12). Catalysed by pyruvate dehydrogenase E2 component (dihydrolipoyllysine-residue acetyltransferase): aceF (CTU_07500).
- Alternative to steps 1-3: Pyruvate => Acetyl-CoA. Pyruvate + CoA + NAD+ <=> Acetyl-CoA + CO2 + NADH + H+ (R00209, EC 1.2.1.104). Catalysed by pyruvate dehydrogenase E1 component: aceE; dihydrolipoyl dehydrogenase: lpdA (CTU_07510); pyruvate dehydrogenase E2 component (dihydrolipoyllysine-residue acetyltransferase): aceF. Alternatively: 2 Reduced ferredoxin + Acetyl-CoA + CO2 + 2 H+ <=> 2 Oxidized ferredoxin + Pyruvate + CoA (R01196, EC 1.2.7.1). Catalysed by pyruvate-ferredoxin/flavodoxin oxidoreductase: ydbK (CTU_22730). Alternatively: Pyruvate + CoA + Oxidized flavodoxin <=> Acetyl-CoA + CO2 + Reduced flavodoxin (R10866, EC 1.2.8.1). Catalysed by pyruvate-ferredoxin/flavodoxin oxidoreductase: ydbK.
(4) Enzyme N6-(dihydrolipoyl)lysine <=> Enzyme N6-(lipoyl)lysine. Enzyme N6-(dihydrolipoyl)lysine + NAD+ <=> Enzyme N6-(lipoyl)lysine + NADH + H+ (R07618, EC 1.8.1.4). Catalysed by dihydrolipoyl dehydrogenase: lpdA.

Further reactions:
- alpha-D-Glucose <=> beta-D-Glucose (R01602, EC 5.1.3.3). Catalysed by aldose 1-epimerase: galM (CTU_13560).
- beta-D-Glucose => beta-D-Glucose 6-phosphate. ATP + beta-D-Glucose <=> ADP + beta-D-Glucose 6-phosphate (R01600, EC 2.7.1.2). Catalysed by glucokinase: glk.
- alpha-D-Glucose 6-phosphate <=> beta-D-Glucose 6-phosphate (R02739, EC 5.1.3.15, 5.3.1.9). Catalysed by glucose-6-phosphate 1-epimerase: yeaD (CTU_18020); glucose-6-phosphate isomerase: pgi.
- alpha-D-Glucose 6-phosphate <=> beta-D-Fructose 6-phosphate (R02740, EC 5.3.1.9). Catalysed by glucose-6-phosphate isomerase: pgi.
- Pyruvate <=> Phosphoenolpyruvate. ATP + Pyruvate + H2O <=> AMP + Phosphoenolpyruvate + Orthophosphate (R00199, EC 2.7.9.2). Catalysed by pyruvate, water dikinase: ppsA (CTU_18640).
- Acetate => Acetyl-CoA. ATP + Acetate + CoA <=> AMP + Diphosphate + Acetyl-CoA (R00235, EC 6.2.1.1). Catalysed by acetyl-CoA synthetase: acs (CTU_37380).
- Acetaldehyde <=> Acetate. Acetaldehyde + NADP+ + H2O <=> Acetate + NADPH + H+ (R00711, EC 1.2.1.-). Catalysed by aldehyde dehydrogenase: aldA (CTU_22770).
- (S)-Lactate <=> Pyruvate. (S)-Lactate + NAD+ <=> Pyruvate + NADH + H+ (R00703, EC 1.1.1.27). Catalysed by L-lactate dehydrogenase: ldh2 (CTU_21690).
- Ethanol <=> Acetaldehyde. Ethanol + NADP+ <=> Acetaldehyde + NADPH + H+ (R00746, EC 1.1.1.2). Catalysed by alcohol/geraniol dehydrogenase (NADP+): yjgB (CTU_05090); alcohol dehydrogenase (NADP+): yahK (CTU_21200), yahK (CTU_40980).
- Ethanol <=> Acetaldehyde. Ethanol + NAD+ <=> Acetaldehyde + NADH + H+ (R00754, EC 1.1.1.1). Catalysed by S-(hydroxymethyl)glutathione dehydrogenase / alcohol dehydrogenase: frmA (CTU_22450); acetaldehyde dehydrogenase / alcohol dehydrogenase: adhE (CTU_23840); alcohol dehydrogenase, propanol-preferring: adhA (CTU_22760); alcohol dehydrogenase: yiaY (CTU_01340), yiaY (CTU_01530).
- D-Glucose 1-phosphate => alpha-D-Glucose. D-Glucose 1-phosphate + H2O <=> alpha-D-Glucose + Orthophosphate (R00947, EC 3.1.3.10). Catalysed by glucose-1-phosphatase: yihX (CTU_41710).
- D-Glucose 1-phosphate <=> alpha-D-Glucose 6-phosphate (R00959, EC 5.4.2.2). Catalysed by phosphoglucomutase: pgm (CTU_13060).
- D-Glucose => alpha-D-Glucose 6-phosphate. Protein N(pi)-phospho-L-histidine + D-Glucose <=> Protein histidine + alpha-D-Glucose 6-phosphate (R02738, EC 2.7.1.199). Catalysed by sugar PTS system EIIA component: crr (CTU_30150); glucose PTS system EIICB or EIICBA component: ptsG (CTU_16800); maltose/glucose PTS system EIICB component: malX (CTU_20150), CTU_31160, ptsG (CTU_33350); glucose PTS system EIICBA or EIICB component: ptsG (CTU_11130).
- Salicin => Salicin 6-phosphate. Protein N(pi)-phospho-L-histidine + Salicin <=> Protein histidine + Salicin 6-phosphate (R04394, EC 2.7.1.-). Catalysed by beta-glucoside (arbutin/salicin/cellobiose) PTS system EIICB component: ascF (CTU_05580); sugar PTS system EIIA component: crr.
- Salicin 6-phosphate => beta-D-Glucose 6-phosphate. Salicin 6-phosphate + H2O <=> Salicyl alcohol + beta-D-Glucose 6-phosphate (R05134, EC 3.2.1.86). Catalysed by 6-phospho-beta-glucosidase: licH (CTU_18570); 6-phospho-beta-glucosidase: ascB (CTU_05590), CTU_14230, gmuD (CTU_19710), gmuD (CTU_33910), bglA (CTU_34500), casB (Ctu_1p00660).
- Arbutin => Arbutin 6-phosphate. Protein N(pi)-phospho-L-histidine + Arbutin <=> Protein histidine + Arbutin 6-phosphate (R05132, EC 2.7.1.-). Catalysed by beta-glucoside (arbutin/salicin/cellobiose) PTS system EIICB component: ascF; sugar PTS system EIIA component: crr.
- Arbutin 6-phosphate => beta-D-Glucose 6-phosphate. Arbutin 6-phosphate + H2O <=> Hydroquinone + beta-D-Glucose 6-phosphate (R05133, EC 3.2.1.86). Catalysed by 6-phospho-beta-glucosidase: licH; 6-phospho-beta-glucosidase: ascB, CTU_14230, gmuD, bglA, casB.

This pathway is Glycolysis / Gluconeogenesis - Cronobacter turicensis.
KEGG pathway ctu00010
Class: Metabolism > Carbohydrate metabolism

Modules complete in this genome:
- Glycolysis, core module involving three-carbon compounds (M00002)
- Gluconeogenesis, oxaloacetate => fructose-6P (M00003)
- Glycolysis (Embden-Meyerhof pathway), glucose => pyruvate (M00001)
- Pyruvate oxidation, pyruvate => acetyl-CoA (M00307)
